Pathway: Mismatch repair - Acidithiobacillus sp. YTS05
KEGG pathway aciy03430
Organism: Acidithiobacillus sp. YTS05 (Prokaryotes > Bacteria > other Pseudomonadota > Acidithiobacillus)
The steps and any description are KEGG's general ones. This genome's genes are matched to them by orthology.
Class: Genetic Information Processing > Replication and repair

[Genes]
- mutS (MQE22_07785): DNA mismatch repair protein MutS [K03555]
- mutL (MQE22_06125): DNA mismatch repair endonuclease MutL [K03572]
- MQE22_00600: UvrD-helicase domain-containing protein [K03657; EC 5.6.2.4]
- xseA (MQE22_08150): exodeoxyribonuclease VII large subunit [K03601; EC 3.1.11.6]
- MQE22_09070: DUF3820 family protein [K10857; EC 3.1.11.-]
- ssb (MQE22_02065): single-stranded DNA-binding protein [K03111]
- ssb (MQE22_08680): single-stranded DNA-binding protein [K03111]
- ssb (MQE22_13145): single-stranded DNA-binding protein [K03111]
- dnaE (MQE22_07330): DNA polymerase III subunit alpha [K02337; EC 2.7.7.7]
- dnaX (MQE22_06085): DNA polymerase III subunit gamma/tau [K02343; EC 2.7.7.7]
- MQE22_05245: 3'-5' exoribonuclease [K02342; EC 2.7.7.7]
- dnaQ (MQE22_10145): DNA polymerase III subunit epsilon [K02342; EC 2.7.7.7]
- ligA (MQE22_07775): NAD-dependent DNA ligase LigA [K01972; EC 6.5.1.2]
